Glyoxylate and dicarboxylate metabolism in Lachnospiraceae nov ERR1022433
Subsystem of AGORA2 Lachnospiraceae nov ERR1022433, a genome-scale metabolic model of Lachnospiraceae nov ERR1022433, version 2.01. It holds 11 reactions and 17 genes.
Reactions are grouped by the subsystem they have in other AGORA2 strains.

1. hydroxypyruvate isomerase, EC 5.3.1.22
   3-hydroxypyruvate <=> 2-Hydroxy-3-oxopropanoate  (cytoplasm)
   Genes: ERR1022433.contigs.RAST.CDS.1557
   MetaNetX MNXR3014

2. tartronate semialdehyde reductase irreversible
   2-Hydroxy-3-oxopropanoate + H+ + NADH => D-glycerate + NAD+  (cytoplasm)
   Genes: ERR1022433.contigs.RAST.CDS.1292 or ERR1022433.contigs.RAST.CDS.4993 or ERR1022433.contigs.RAST.CDS.4011 or ERR1022433.contigs.RAST.CDS.5172

3. tartronate semialdehyde reductase, NADP, EC 1.1.1.60
   2-Hydroxy-3-oxopropanoate + H+ + NADPH <=> D-glycerate + NADP+  (cytoplasm)
   Genes: ERR1022433.contigs.RAST.CDS.5172 or ERR1022433.contigs.RAST.CDS.4011 or ERR1022433.contigs.RAST.CDS.4993 or ERR1022433.contigs.RAST.CDS.1292
   MetaNetX MNXR6034

4. lacaldehyde reductase (S-propane-1,2-diol forming), EC 1.1.1.77
   H+ + (S)-lactaldehyde + NADH <=> (S)-propane-1,2-diol + NAD+  (cytoplasm)
   Genes: ERR1022433.contigs.RAST.CDS.2180
   Rhea 15936; KEGG R02258; MetaNetX MNXR95714

5. Phosphoglycolate Phosphatase, EC 3.1.3.18
   2-phosphonatoglycolate(3-) + H2O => glycolate + phosphate  (cytoplasm)
   Genes: ERR1022433.contigs.RAST.CDS.3594 or ERR1022433.contigs.RAST.CDS.3423 or ERR1022433.contigs.RAST.CDS.2486
   MetaNetX MNXR4193

6. Glycolate oxidase, EC 1.1.3.15
   glycolate + O2 => glyoxylate + Hydrogen peroxide  (cytoplasm)
   Genes: unknown gene and ERR1022433.contigs.RAST.CDS.2864
   Rhea 25314; KEGG R00475; MetaNetX MNXR100338

7. Glyoxylate Oxidase
   glyoxylate + H2O + NAD+ => 2 H+ + NADH + oxalate(2-)  (cytoplasm)
   Genes: ERR1022433.contigs.RAST.CDS.3532 or ERR1022433.contigs.RAST.CDS.3526 or ERR1022433.contigs.RAST.CDS.2838 or ERR1022433.contigs.RAST.CDS.5474 or ERR1022433.contigs.RAST.CDS.3301
   MetaNetX MNXR100304

8. Glycolate oxidase, EC 1.1.3.15
   glycolate + Ubiquinone-8 => glyoxylate + Ubiquinol-8  (cytoplasm)
   Genes: unknown genes and ERR1022433.contigs.RAST.CDS.2864
   MetaNetX MNXR55600

9. Glycolate oxidase, EC 1.1.3.15
   glycolate + Menaquinone 8 => glyoxylate + Menaquinol 8  (cytoplasm)
   Genes: unknown genes and ERR1022433.contigs.RAST.CDS.2864
   MetaNetX MNXR69173

10. Glycolate oxidase, EC 1.1.3.15
   2-Demethylmenaquinone 8 + glycolate => 2-Demethylmenaquinol 8 + glyoxylate  (cytoplasm)
   Genes: unknown gene and ERR1022433.contigs.RAST.CDS.2864 and unknown gene
   MetaNetX MNXR69174

11. L(+)-tartrate dehydratase, EC 4.2.1.32
   L-tartrate => H2O + Oxaloacetate  (cytoplasm)
   Genes: ERR1022433.contigs.RAST.CDS.1582 or ERR1022433.contigs.RAST.CDS.1583
   MetaNetX MNXR8544